Organism: Tenacibaculum piscium. Proteins placed by automatic annotation (unreviewed entries).

Sub-pathway: FMN from riboflavin (ATP route)
Step 1 of 1: riboflavin kinase (EC 2.7.1.26); FAD synthase (EC 2.7.7.2). Genes: TNO020_70092 (A0A2H1YJU2)
  riboflavin + ATP = FMN + ADP + H(+) [RHEA:14357]
  FMN + ATP + H(+) = FAD + diphosphate [RHEA:17237]

Pathway: FMN biosynthesis (cofactor biosynthesis) in Tenacibaculum piscium.
